Menaquinone biosynthesis in Campylobacter blaseri

Class: Quinol/quinone metabolism. Proteins placed by automatic annotation (unreviewed entries).

Sub-pathway: menaquinol from 1,4-dihydroxy-2-naphthoate
Step 2 of 2: demethylmenaquinone methyltransferase (EC 2.1.1.163). Genes: menG (CQ405_04060, A0A2P8R158)
  a 2-demethylmenaquinol + S-adenosyl-L-methionine = a menaquinol + S-adenosyl-L-homocysteine + H(+) [RHEA:42640]

Not placed at a step:
Member: 2-succinyl-5-enolpyruvyl-6-hydroxy-3-cyclohexene-1-carboxylic-acid synthase (EC 2.2.1.9). Genes: menD (CQ405_05970, A0A2P8QZJ9)
  isochorismate + 2-oxoglutarate + H(+) = 5-enolpyruvoyl-6-hydroxy-2-succinyl-cyclohex-3-ene-1-carboxylate + CO2 [RHEA:25593]
Member: 1,4-dihydroxy-2-naphthoyl-CoA synthase (EC 4.1.3.36). Genes: menB (CQ405_05965, A0A2P8QZJ7)
  2-succinylbenzoyl-CoA + H(+) = 1,4-dihydroxy-2-naphthoyl-CoA + H2O [RHEA:26562]
Other members. Genes: CQ405_05005 (A0A2P8R0A3), CQ405_01355 (A0A2P8R3Z4)
